Peroxisome - Aspergillus flavus
KEGG pathway afv04146
Organism: Aspergillus flavus (Eukaryotes > Fungi > Ascomycetes > Eurotiomycetes)
Genes are placed on KEGG's reference pathway by orthology. The organism may not use every step.
Class: Cellular Processes > Transport and catabolism

## Interactions and regulation (reference wiring, genes placed by orthology)
  Key: -> activation, -| inhibition, => induced expression, =| repressed expression, --- binding, -+- dissociation, ..> indirect effect, -/- lost interaction, ... state change.
  AFLA_008023 [PEX1] is linked to AFLA_004322 [PEX6] (relation type not given)
  AFLA_004000 [PEX7] is linked to AFLA_003430 [PEX5] (relation type not given)
  AFLA_003430 [PEX5] is linked to AFLA_001134 [PEX14] (relation type not given)
  AFLA_003439 [PEX13] is linked to AFLA_001134 [PEX14] (relation type not given)

## Genes
  AFLA_002737: hypothetical protein [K13335]
  AFLA_010743: hypothetical protein [K13336]
  AFLA_008023: hypothetical protein [K13338; EC 3.6.4.-]
  AFLA_004322: hypothetical protein [K13339; EC 3.6.4.-]
  AFLA_004000: hypothetical protein [K13341]
  AFLA_003430: hypothetical protein [K13342]
  AFLA_001134: hypothetical protein [K13343]
  AFLA_003439: hypothetical protein [K13344]
  AFLA_011599: hypothetical protein [K13345]
  AFLA_002890: hypothetical protein [K13346; EC 2.3.2.27]
  AFLA_010945: hypothetical protein [K06664; EC 2.3.2.27, 2.3.2.36]
  AFLA_013057: hypothetical protein [K13348]
  AFLA_013779: hypothetical protein [K13348]
  AFLA_003480: hypothetical protein [K13350]
  AFLA_003570: hypothetical protein [K13354]
  AFLA_006109: hypothetical protein [K13354]
  AFLA_012071: hypothetical protein [K13354]
  AFLA_003432: hypothetical protein [K12261; EC 4.1.2.63]
  AFLA_012014: hypothetical protein [K01796; EC 5.1.99.4]
  AFLA_003286: hypothetical protein [K00232; EC 1.3.3.6]
  AFLA_005522: hypothetical protein [K00232; EC 1.3.3.6]
  AFLA_013549: hypothetical protein [K00232; EC 1.3.3.6]
  AFLA_000248: hypothetical protein [K08764; EC 2.3.1.176]
  AFLA_007309: hypothetical protein [K08764; EC 2.3.1.176]
  AFLA_000547: hypothetical protein [K07513; EC 2.3.1.16]
  AFLA_002868: hypothetical protein [K07513; EC 2.3.1.16]
  AFLA_005173: hypothetical protein [K13237; EC 1.3.1.124]
  AFLA_005084: hypothetical protein [K12663; EC 5.3.3.21]
  AFLA_013239: hypothetical protein [K12663; EC 5.3.3.21]
  AFLA_000812: hypothetical protein [K15628; EC 7.6.2.4]
  AFLA_008043: hypothetical protein [K01897; EC 6.2.1.3]
  AFLA_012067: hypothetical protein [K01897; EC 6.2.1.3]
  AFLA_003020: hypothetical protein [K13239; EC 5.3.3.8]
  AFLA_004621: hypothetical protein [K13239; EC 5.3.3.8]
  AFLA_005987: hypothetical protein [K13239; EC 5.3.3.8]
  AFLA_011968: hypothetical protein [K03426; EC 3.6.1.22]
  AFLA_005880: hypothetical protein [K00624; EC 2.3.1.7]
  AFLA_008640: hypothetical protein [K00624; EC 2.3.1.7]
  AFLA_006467: hypothetical protein [K13356; EC 1.2.1.84]
  AFLA_009289: hypothetical protein [K13356; EC 1.2.1.84]
  AFLA_013619: hypothetical protein [K13356; EC 1.2.1.84]
  AFLA_007139: hypothetical protein [K00869; EC 2.7.1.36]
  AFLA_002648: hypothetical protein [K00830; EC 2.6.1.44, 2.6.1.45, 2.6.1.51]
  AFLA_002618: hypothetical protein [K00273; EC 1.4.3.3]
  AFLA_005580: hypothetical protein [K00273; EC 1.4.3.3]
  AFLA_009800: hypothetical protein [K00273; EC 1.4.3.3]
  AFLA_004223: hypothetical protein [K00031; EC 1.1.1.42]
  AFLA_002815: hypothetical protein [K00306; EC 1.5.3.1, 1.5.3.7]
  AFLA_006094: hypothetical protein [K00306; EC 1.5.3.1, 1.5.3.7]
  AFLA_007859: hypothetical protein [K00306; EC 1.5.3.1, 1.5.3.7]
  AFLA_008576: hypothetical protein [K00306; EC 1.5.3.1, 1.5.3.7]
  AFLA_011755: hypothetical protein [K00306; EC 1.5.3.1, 1.5.3.7]
  AFLA_012141: hypothetical protein [K00306; EC 1.5.3.1, 1.5.3.7]
  AFLA_005890: hypothetical protein [K01640; EC 4.1.3.4]
  AFLA_009024: hypothetical protein [K01640; EC 4.1.3.4]
  AFLA_005548: hypothetical protein [K11517; EC 1.1.3.15]
  AFLA_006887: hypothetical protein [K11517; EC 1.1.3.15]
  AFLA_012147: hypothetical protein [K11517; EC 1.1.3.15]
  AFLA_014109: hypothetical protein [K11517; EC 1.1.3.15]
  AFLA_001311: hypothetical protein [K03781; EC 1.11.1.6]
  AFLA_004656: hypothetical protein [K03781; EC 1.11.1.6]
  AFLA_007934: hypothetical protein [K03781; EC 1.11.1.6]
  AFLA_009284: hypothetical protein [K03781; EC 1.11.1.6]
  AFLA_009861: hypothetical protein [K03781; EC 1.11.1.6]
  AFLA_010273: hypothetical protein [K03781; EC 1.11.1.6]
  AFLA_011205: hypothetical protein [K11187; EC 1.11.1.24]
  AFLA_010135: hypothetical protein [K04565; EC 1.15.1.1]
  AFLA_000611: hypothetical protein [K04564; EC 1.15.1.1]
  AFLA_001213: hypothetical protein [K04564; EC 1.15.1.1]
  AFLA_004412: hypothetical protein [K04564; EC 1.15.1.1]
  AFLA_000570: hypothetical protein [K00106; EC 1.17.1.4, 1.17.3.2]
